# Protein biosynthesis > aminoacyl-tRNA synthetase activities > asparagine-tRNA ligase

Organism: Zostera marina
Source: MapMan bin assignment (PLAZA 5.0)

Genes assigned to this bin (3):
- Zosma01g34200
- Zosma02g05710
- Zosma03g17450

Identifier: 17.2.3
Parent bin: Protein biosynthesis > aminoacyl-tRNA synthetase activities
